16bestgem Undaria pinnatifida: L-proline biosynthesis III
Organism: Undaria pinnatifida
3 reactions and 6 genes.

reaction | equation | compartment | EC | gene rule | PMID
Ornithine--oxo-glutarate aminotransferase | L-ornithine + 2-oxoglutarate <-> L-glutamate + L-glutamate-5-semialdehyde | cytosol | - | (UNPIN0068CG0110) or (UNPIN0031CG0020 and UNPIN0671CG0160) | -
L-glutamate 5-semialdehyde dehydratase (spontaneous) | H+ + H2O + (S)-1-pyrroline-5-carboxylate <-> L-glutamate-5-semialdehyde | cytosol | - | - | -
L-Proline:NAD+ 5-oxidoreductase | (S)-1-pyrroline-5-carboxylate + NAD(P)H + 2 H+ -> L-proline + NAD(P)+ | cytosol | - | (UNPIN0278CG0040 and UNPIN2839CG0010) or (UNPIN2839CG0010) or (UNPIN0278CG0040) or (UNPIN0084CG0010) | -